Malonyl-CoA biosynthesis in Neolewinella aquimaris

Class: Lipid metabolism. Proteins placed by automatic annotation (unreviewed entries).

Sub-pathway: malonyl-CoA from acetyl-CoA
Step 1 of 1: biotin carboxylase (EC 6.3.4.14). Genes: GGR28_002582 (A0A840E8P8)
  N(6)-biotinyl-L-lysyl-[protein] + hydrogencarbonate + ATP = N(6)-carboxybiotinyl-L-lysyl-[protein] + ADP + phosphate + H(+) [RHEA:13501]
Step 1 of 1: acetyl-CoA carboxytransferase (EC 2.1.3.15). Genes: accD (GGR28_000335, A0A840DWZ5), accA (GGR28_002578, A0A840E441)
  N(6)-carboxybiotinyl-L-lysyl-[protein] + acetyl-CoA = N(6)-biotinyl-L-lysyl-[protein] + malonyl-CoA [RHEA:54728]
